EMBL GEMs Paraburkholderia caryophylli Ballard 720: Glyoxylate and dicarboxylate metabolism
Organism: Paraburkholderia caryophylli Ballard 720
3 reactions and 7 genes.
The model file names no subsystems; reactions are grouped by the subsystem or pathway that their identifiers have in BiGG, VMH, KEGG or MetaCyc, so a group may be only a fragment of its pathway.

- Glycolate + O2 → Glyoxylate + Hydrogen peroxide in the cytosol. Glycolate oxidase (EC 1.1.3.15), encoded by U0034_RS12505 [WP_085227921_1] or (glcF [WP_085227991_1] and glcE [WP_085227992_1] and glcD [WP_085227993_1]).
- Glyoxylate + H2O + NAD+ → 2 H+ + NADH + Oxalate in the cytosol. Glyoxylate oxidase, encoded by U0034_RS28740 [WP_085227324_1] or U0034_RS08125 [WP_085228359_1].
- Glycine + H2O + O2 → Glyoxylate + Hydrogen peroxide + Ammonium in the cytosol. Glycine oxidase (EC 1.4.3.19, 1.4.3.3), encoded by U0034_RS24530 [WP_085229062_1].

Genes: U0034_RS28740, U0034_RS08125, U0034_RS12505, glcF, glcE, glcD, U0034_RS24530